# Styrene degradation - Novosphingobium humi
KEGG pathway nhum00643
Organism: Novosphingobium humi (Prokaryotes > Bacteria > Alphaproteobacteria > Novosphingobium)
Derived from the reference map by orthology, which does not show that the pathway is active here.
Only part of this genome's gene assignments is listed here.
Class: Metabolism > Xenobiotics biodegradation and metabolism

[Reactions]
- 4-Maleylacetoacetate <=> 4-Fumarylacetoacetate (R03181, EC 5.2.1.2). Catalysed by maleylacetoacetate isomerase: maiA (PQ457_09910).
- 4-Fumarylacetoacetate => Fumarate + Acetoacetate. Acetoacetate + Fumarate <=> 4-Fumarylacetoacetate + H2O (R01364, EC 3.7.1.2). Catalysed by fumarylacetoacetase: fahA (PQ457_17650).
- Acrylamide => Acrylic acid. Acrylic acid + Ammonia <=> Acrylamide + H2O (R05551, EC 3.5.1.4). Catalysed by amidase: PQ457_05120.
- Phenylacetaldehyde => Phenylacetic acid. Phenylacetaldehyde + NAD+ + H2O <=> Phenylacetic acid + NADH + H+ (R02536, EC 1.2.1.39). Catalysed by phenylacetaldehyde dehydrogenase: PQ457_16595, PQ457_16625, PQ457_19745.
- 2-Phenylacetamide => Phenylacetic acid. 2-Phenylacetamide + H2O <=> Phenylacetic acid + Ammonia (R02540, EC 3.5.1.4). Catalysed by amidase: PQ457_05120.
- Phenylacetonitrile => Phenylacetic acid. Phenylacetonitrile + 2 H2O <=> Phenylacetic acid + Ammonia (R07855, EC 3.5.5.1). Catalysed by nitrilase: PQ457_19775, PQ457_20940, PQ457_21950.
